One subsystem of EMBL GEMs Geodermatophilus taihuensis DSM 45962, a genome-scale metabolic model of Geodermatophilus taihuensis DSM 45962: 15 reactions and 18 genes.
The model file names no subsystems; reactions are grouped by the subsystem or pathway that their identifiers have in BiGG, VMH, KEGG or MetaCyc, so a group may be only a fragment of its pathway.

1. Folate reductase, EC 1.5.1.3
   NADPH + Folate → 7,8-Dihydrofolate + NADP+  (cytosol)
   Genes: WP_091564243.1

2. Glycolaldehyde dehydrogenase, EC 1.2.1.21
   Glycolaldehyde + H2O + NAD+ → Glycolate + 2 H+ + NADH  (cytosol)
   Genes: WP_091554467.1 or WP_091555422.1

3. 2-amino-4-hydroxy-6-hydroxymethyldihydropteridine diphosphokinase
   ATP + 2 Amino 4 hydroxy 6 hydroxymethyl 7 8 dihydropteridine → AMP + H+ + 2 Amino 4 hydroxy 6 hydroxymethyl 7 8 dihydropteridine diphosphate  (cytosol)
   Genes: WP_091557317.1

4. Dihydropteroate synthase, EC 2.5.1.15
   4-Aminobenzoate + 2 Amino 4 hydroxy 6 hydroxymethyl 7 8 dihydropteridine diphosphate → Dihydropteroate + Diphosphate  (cytosol)
   Genes: WP_091558693.1 or WP_091558875.1

5. Aminomethyltransferase, EC 2.1.2.10
   5-Formyltetrahydrofolate + H+ → H2O + 5,10-Methenyltetrahydrofolate  (cytosol)
   Genes: WP_091562305.1

6. Methenyltetrahydrofolate cyclohydrolase, EC 3.5.4.9
   H2O + 5,10-Methenyltetrahydrofolate ⇌ 10-Formyltetrahydrofolate + H+  (cytosol)
   Genes: WP_091555371.1 or WP_091560492.1 or WP_091561332.1

7. Formyltetrahydrofolate deformylase, EC 3.5.1.10
   10-Formyltetrahydrofolate + H2O → Formate + H+ + 5,6,7,8-Tetrahydrofolate  (cytosol)
   Genes: WP_091560494.1 or WP_091561254.1

8. Glycine Cleavage System, EC 2.1.2.10
   Glycine + NAD+ + 5,6,7,8-Tetrahydrofolate → CO2 + 5,10-Methylenetetrahydrofolate + NADH + Ammonium  (cytosol)
   Genes: WP_091560816.1

9. Methylenetetrahydrofolate dehydrogenase (NADP), EC 1.5.1.5
   5,10-Methylenetetrahydrofolate + NADP+ ⇌ 5,10-Methenyltetrahydrofolate + NADPH  (cytosol)
   Genes: WP_091555371.1 or WP_091560492.1

10. Tetrahydrofolate aminomethyltransferase, EC 2.1.2.10
   H2O + 5,10-Methenyltetrahydrofolate → 5-Formyltetrahydrofolate + H+  (cytosol)
   Genes: WP_091554298.1

11. 5 formethyltetrahydrofolate cyclo ligase, EC 6.3.3.2
   5-Formyltetrahydrofolate + ATP → ADP + 5,10-Methenyltetrahydrofolate + Phosphate  (cytosol)
   Genes: WP_091556858.1

12. Methylenetetrahydrofolate dehydrogenase  NAD, EC 1.5.1.15
   5,10-Methylenetetrahydrofolate + NAD+ → 5,10-Methenyltetrahydrofolate + NADH  (cytosol)
   Genes: WP_091555371.1 or WP_091562939.1

13. 5,10-methylenetetrahydrofolate reductase (NADH), EC 1.5.1.20
   2 H+ + 5,10-Methylenetetrahydrofolate + NADH → 5-Methyltetrahydrofolate + NAD+  (cytosol)
   Genes: WP_091562454.1

14. 5,10-methylenetetrahydrofolate reductase (NADH), EC 1.5.1.20
   H+ + 5,10-Methylenetetrahydrofolate + NADH → 5-Methyltetrahydrofolate + NAD+  (cytosol)
   Genes: WP_091562454.1

15. 5 10 methylenetetrahydrofolatereductase  NADPH, EC 1.5.1.20
   2 H+ + 5,10-Methylenetetrahydrofolate + NADPH → 5-Methyltetrahydrofolate + NADP+  (cytosol)
   Genes: WP_091560363.1 or WP_091562454.1

Subsystem: Folate Metabolism